# Photosynthesis > photophosphorylation > chlororespiration > NADH dehydrogenase-like (NDH) complex > subcomplex B > component PnsB4/NDF6

Organism: Manihot esculenta
Source: MapMan bin assignment (MapMan store resource 540)

Genes assigned to this bin (2):
- LOC110617389 (photosynthetic NDH subunit of subcomplex B 4, chloroplastic)
- manes.06g090800

Identifier: 1.1.8.1.3.4
Parent bin: Photosynthesis > photophosphorylation > chlororespiration > NADH dehydrogenase-like (NDH) complex > subcomplex B
